# not assigned > no ontology > ABC1 family protein

Organism: Eucalyptus grandis
Source: MapMan bin assignment (MapMan 3, Phytozome 201)

Genes assigned to this bin (18):
- EUGRSUZ_K01624
- LOC104454207 (uncharacterized protein slr1919)
- LOC108955717 (putative ABC1 protein At2g40090)
- LOC104449057 (protein ACTIVITY OF BC1 COMPLEX KINASE 3, chloroplastic)
- LOC104421085 (putative ABC1 protein At2g40090)
- LOC104415823 (protein ACTIVITY OF BC1 COMPLEX KINASE 8, chloroplastic)
- LOC104438365 (uncharacterized LOC104438365)
- EUGRSUZ_L01057
- LOC104438374 (protein ACTIVITY OF BC1 COMPLEX KINASE 1, chloroplastic)
- LOC104422207 (aarF domain-containing protein kinase 1)
- LOC104441102 (probable serine/threonine-protein kinase abkC)
- LOC104448386 (probable serine/threonine-protein kinase abkC)
- EUGRSUZ_L01058
- XM_030632796.1
- LOC104456585 (protein ACTIVITY OF BC1 COMPLEX KINASE 7, chloroplastic)
- LOC104435349 (protein ACTIVITY OF BC1 COMPLEX KINASE 3, chloroplastic)
- LOC104452155 (protein ACTIVITY OF BC1 COMPLEX KINASE 3, chloroplastic)
- LOC104456584 (protein ACTIVITY OF BC1 COMPLEX KINASE 7, chloroplastic)

Identifier: 35.1.1
Parent bin: not assigned > no ontology
